A KEGG organism pathway
Organism: Ochrobactrum sp. MT180101 (Prokaryotes > Bacteria > Alphaproteobacteria > Ochrobactrum)
The steps and any description are KEGG's general ones. This genome's genes are matched to them by orthology.

[Genes]
- mfd (HGK82_20690): transcription-repair coupling factor [K03723; EC 5.6.2.4]
- uvrA (HGK82_04935): excinuclease ABC subunit UvrA [K03701]
- uvrB (HGK82_08165): excinuclease ABC subunit UvrB [K03702]
- uvrC (HGK82_03165): excinuclease ABC subunit UvrC [K03703]
- HGK82_06405: ATP-dependent helicase [K03657; EC 5.6.2.4]
- HGK82_07490: UvrD-helicase domain-containing protein [K03657; EC 5.6.2.4]
- ligA (HGK82_07540): NAD-dependent DNA ligase LigA [K01972; EC 6.5.1.2]

Name of this pathway: Nucleotide excision repair - Ochrobactrum sp. MT180101
KEGG pathway ocr03420
Class: Genetic Information Processing > Replication and repair
